# Vesicle trafficking > post-Golgi trafficking > target membrane fusion > regulation > regulatory protein (alpha-SNAP/SEC17)

Organism: Oryza brachyantha
Source: MapMan bin assignment (PLAZA 5.0)

Genes assigned to this bin (1):
- LOC102712100 (alpha-soluble NSF attachment protein 2)

Identifier: 22.3.5.2.5
Parent bin: Vesicle trafficking > post-Golgi trafficking > target membrane fusion > regulation
